Organism: Shimazuella alba. Proteins placed by automatic annotation (unreviewed entries).

Sub-pathway: (S)-tetrahydrodipicolinate from L-aspartate
Step 1 of 4: aspartate kinase (EC 2.7.2.4). Genes: GSM42_17410 (A0A6I4VX78), dapG (GSM42_14705, A0A6I4W2E1)
  L-aspartate + ATP = 4-phospho-L-aspartate + ADP [RHEA:23776]
Step 2 of 4: aspartate-semialdehyde dehydrogenase (EC 1.2.1.11). Genes: asd (GSM42_14700, A0A6I4VVB8)
  L-aspartate 4-semialdehyde + phosphate + NADP(+) = 4-phospho-L-aspartate + NADPH + H(+) [RHEA:24284]
Step 3 of 4: 4-hydroxy-tetrahydrodipicolinate synthase (EC 4.3.3.7). Genes: dapA (GSM42_14710, A0A6I4VYB2)
  L-aspartate 4-semialdehyde + pyruvate = (2S,4S)-4-hydroxy-2,3,4,5-tetrahydrodipicolinate + H2O + H(+) [RHEA:34171]
Step 4 of 4: 4-hydroxy-tetrahydrodipicolinate reductase (EC 1.17.1.8). Genes: dapB (GSM42_02165, A0A6I4VNG4)
  (S)-2,3,4,5-tetrahydrodipicolinate + NADP(+) + H2O = (2S,4S)-4-hydroxy-2,3,4,5-tetrahydrodipicolinate + NADPH + H(+) [RHEA:35331]
  (S)-2,3,4,5-tetrahydrodipicolinate + NAD(+) + H2O = (2S,4S)-4-hydroxy-2,3,4,5-tetrahydrodipicolinate + NADH + H(+) [RHEA:35323]

Sub-pathway: LL-2,6-diaminopimelate from (S)-tetrahydrodipicolinate (acetylase route)
Step 1 of 3: tetrahydrodipicolinate N-acetyltransferase (EC 2.3.1.89). Genes: dapD (GSM42_17865, A0A6I4W5G2)
  (S)-2,3,4,5-tetrahydrodipicolinate + acetyl-CoA + H2O = L-2-acetamido-6-oxoheptanedioate + CoA [RHEA:13085]
Step 3 of 3: N-acetyldiaminopimelate deacetylase (EC 3.5.1.47). Genes: GSM42_17875 (A0A6I4W453)
  N-acetyl-(2S,6S)-2,6-diaminopimelate + H2O = (2S,6S)-2,6-diaminopimelate + acetate [RHEA:20405]

Sub-pathway: LL-2,6-diaminopimelate from (S)-tetrahydrodipicolinate (succinylase route)
Step 3 of 3: succinyl-diaminopimelate desuccinylase (EC 3.5.1.18). Genes: GSM42_07255 (A0A6I4VPN3)
  N-succinyl-(2S,6S)-2,6-diaminopimelate + H2O = (2S,6S)-2,6-diaminopimelate + succinate [RHEA:22608]

Sub-pathway: DL-2,6-diaminopimelate from LL-2,6-diaminopimelate
Step 1 of 1: diaminopimelate epimerase (EC 5.1.1.7). Genes: dapF (GSM42_06445, A0A6I4VQL0)
  (2S,6S)-2,6-diaminopimelate = meso-2,6-diaminopimelate [RHEA:15393]

Sub-pathway: L-lysine from DL-2,6-diaminopimelate
Step 1 of 1: diaminopimelate decarboxylase (EC 4.1.1.20). Genes: lysA (GSM42_00190, A0A6I4VP56)
  meso-2,6-diaminopimelate + H(+) = L-lysine + CO2 [RHEA:15101]

Pathway: L-lysine biosynthesis via DAP pathway (amino-acid biosynthesis) in Shimazuella alba.
